Pathway: Valine, leucine and isoleucine biosynthesis - Andreesenella formicacetica
KEGG pathway cfm00290
Organism: Andreesenella formicacetica (Prokaryotes > Bacteria > Clostridia > Andreesenella)
Derived from the reference map by orthology, which does not show that the pathway is active here.
Class: Metabolism > Amino acid metabolism

## Valine/isoleucine biosynthesis, pyruvate => valine / 2-oxobutanoate => isoleucine (module M00019, complete in this genome)
1. Pyruvate => (S)-2-Acetolactate. (S)-2-Acetolactate + CO2 <=> 2 Pyruvate (R00226, EC 2.2.1.6). Catalysed by acetolactate synthase I/II/III large subunit: BJL90_18230, BJL90_10945; acetolactate synthase I/III small subunit: BJL90_18225, BJL90_10910.
2. (S)-2-Acetolactate <=> 3-Hydroxy-3-methyl-2-oxobutanoic acid (R05071, EC 1.1.1.86). Catalysed by ketol-acid reductoisomerase: BJL90_10915.
3. 3-Hydroxy-3-methyl-2-oxobutanoic acid <=> (R)-2,3-Dihydroxy-3-methylbutanoate. (R)-2,3-Dihydroxy-3-methylbutanoate + NADP+ <=> 3-Hydroxy-3-methyl-2-oxobutanoic acid + NADPH + H+ (R04440, EC 1.1.1.86). Catalysed by ketol-acid reductoisomerase: BJL90_10915.
  Alternative to steps 2-3: (S)-2-Acetolactate => (R)-2,3-Dihydroxy-3-methylbutanoate. (R)-2,3-Dihydroxy-3-methylbutanoate + NADP+ <=> (S)-2-Acetolactate + NADPH + H+ (R04439, EC 1.1.1.86). Catalysed by ketol-acid reductoisomerase: BJL90_10915.
4. (R)-2,3-Dihydroxy-3-methylbutanoate => 3-Methyl-2-oxobutanoic acid. (R)-2,3-Dihydroxy-3-methylbutanoate <=> 3-Methyl-2-oxobutanoic acid + H2O (R04441, EC 4.2.1.9). Catalysed by dihydroxy-acid dehydratase: BJL90_08145, BJL90_09405, BJL90_04800, BJL90_04940, BJL90_20340, BJL90_02750, BJL90_07135.
5. 3-Methyl-2-oxobutanoic acid => L-Valine. L-Valine + 2-Oxoglutarate <=> 3-Methyl-2-oxobutanoic acid + L-Glutamate (R01214, EC 2.6.1.42). Catalysed by branched-chain amino acid aminotransferase: BJL90_04630, BJL90_07165.
6. New starting compound: 2-Oxobutanoate => (S)-2-Aceto-2-hydroxybutanoate. Pyruvate + 2-Oxobutanoate <=> (S)-2-Aceto-2-hydroxybutanoate + CO2 (R08648, EC 2.2.1.6). Catalysed by acetolactate synthase I/II/III large subunit: BJL90_18230, BJL90_10945; acetolactate synthase I/III small subunit: BJL90_18225, BJL90_10910.
7. (S)-2-Aceto-2-hydroxybutanoate <=> (R)-3-Hydroxy-3-methyl-2-oxopentanoate (R05069, EC 1.1.1.86). Catalysed by ketol-acid reductoisomerase: BJL90_10915.
8. (R)-3-Hydroxy-3-methyl-2-oxopentanoate <=> (R)-2,3-Dihydroxy-3-methylpentanoate. (R)-2,3-Dihydroxy-3-methylpentanoate + NADP+ <=> (R)-3-Hydroxy-3-methyl-2-oxopentanoate + NADPH + H+ (R05068, EC 1.1.1.86). Catalysed by ketol-acid reductoisomerase: BJL90_10915.
9. (R)-2,3-Dihydroxy-3-methylpentanoate => (S)-3-Methyl-2-oxopentanoic acid. (R)-2,3-Dihydroxy-3-methylpentanoate <=> (S)-3-Methyl-2-oxopentanoic acid + H2O (R05070, EC 4.2.1.9). Catalysed by dihydroxy-acid dehydratase: BJL90_08145, BJL90_09405, BJL90_04800, BJL90_04940, BJL90_20340, BJL90_02750, BJL90_07135.
10. (S)-3-Methyl-2-oxopentanoic acid => L-Isoleucine. L-Isoleucine + 2-Oxoglutarate <=> (S)-3-Methyl-2-oxopentanoic acid + L-Glutamate (R02199, EC 2.6.1.42). Catalysed by branched-chain amino acid aminotransferase: BJL90_04630, BJL90_07165.

## Leucine biosynthesis, 2-oxoisovalerate => 2-oxoisocaproate (module M00432, complete in this genome)
1. 3-Methyl-2-oxobutanoic acid + Acetyl-CoA => alpha-Isopropylmalate. alpha-Isopropylmalate + CoA <=> Acetyl-CoA + 3-Methyl-2-oxobutanoic acid + H2O (R01213, EC 2.3.3.13). Catalysed by 2-isopropylmalate synthase: BJL90_10920, BJL90_10925.
2. alpha-Isopropylmalate <=> (2R,3S)-3-Isopropylmalate. alpha-Isopropylmalate <=> 2-Isopropylmaleate + H2O (R03968, EC 4.2.1.33). Catalysed by 3-isopropylmalate/(R)-2-methylmalate dehydratase large subunit: BJL90_10930; 3-isopropylmalate/(R)-2-methylmalate dehydratase small subunit: BJL90_19035, BJL90_10935. Then: (2R,3S)-3-Isopropylmalate <=> 2-Isopropylmaleate + H2O (R04001, EC 4.2.1.33). Catalysed by 3-isopropylmalate/(R)-2-methylmalate dehydratase large subunit: BJL90_10930; 3-isopropylmalate/(R)-2-methylmalate dehydratase small subunit: BJL90_19035, BJL90_10935.
3. (2R,3S)-3-Isopropylmalate => 4-Methyl-2-oxopentanoate. (2R,3S)-3-Isopropylmalate + NAD+ <=> (2S)-2-Isopropyl-3-oxosuccinate + NADH + H+ (R04426, EC 1.1.1.85). Catalysed by 3-isopropylmalate dehydrogenase: BJL90_10940. Then: 4-Methyl-2-oxopentanoate + CO2 <=> (2S)-2-Isopropyl-3-oxosuccinate (R01652). Non-enzymatic.

## Isoleucine biosynthesis, pyruvate => 2-oxobutanoate (module M00535, partly present)
1. Pyruvate => (R)-2-Methylmalate. Reaction R07399. No gene is listed for this step.
2. (R)-2-Methylmalate => 2-Methylmaleate. (R)-2-Methylmalate <=> 2-Methylmaleate + H2O (R03896, EC 4.2.1.35). Catalysed by 3-isopropylmalate/(R)-2-methylmalate dehydratase large subunit: BJL90_10930; 3-isopropylmalate/(R)-2-methylmalate dehydratase small subunit: BJL90_19035, BJL90_10935.
3. 2-Methylmaleate => D-erythro-3-Methylmalate. 2-Methylmaleate + H2O <=> D-erythro-3-Methylmalate (R03898, EC 4.2.1.35). Catalysed by 3-isopropylmalate/(R)-2-methylmalate dehydratase large subunit: BJL90_10930; 3-isopropylmalate/(R)-2-methylmalate dehydratase small subunit: BJL90_19035, BJL90_10935.
4. D-erythro-3-Methylmalate => 2-Oxobutanoate. 2-Oxobutanoate + CO2 + NADH + H+ <=> D-erythro-3-Methylmalate + NAD+ (R00994, EC 1.1.1.85). Catalysed by 3-isopropylmalate dehydrogenase: BJL90_10940.

## Further reactions
  L-Threonine => 2-Oxobutanoate. L-Threonine <=> 2-Oxobutanoate + Ammonia (R00996, EC 4.3.1.19). Catalysed by threonine dehydratase: BJL90_21105, BJL90_09725.
  L-Leucine <=> 4-Methyl-2-oxopentanoate. L-Leucine + 2-Oxoglutarate <=> 4-Methyl-2-oxopentanoate + L-Glutamate (R01090, EC 2.6.1.42). Catalysed by branched-chain amino acid aminotransferase: BJL90_04630, BJL90_07165.

## Modules complete in this genome
  Valine/isoleucine biosynthesis, pyruvate => valine / 2-oxobutanoate => isoleucine (M00019)
  Isoleucine biosynthesis, threonine => 2-oxobutanoate => isoleucine (M00570)
  Leucine biosynthesis, 2-oxoisovalerate => 2-oxoisocaproate (M00432)
